EMBL GEMs Tessaracoccus lapidicaptus IPBSL 7: Transport
Organism: Tessaracoccus lapidicaptus IPBSL 7
73 reactions and 68 genes.
The model file names no subsystems; reactions are grouped by the subsystem or pathway that their identifiers have in BiGG, VMH, KEGG or MetaCyc, so a group may be only a fragment of its pathway.

- H+ [extracellular space] + 2-Phosphoglycolate [extracellular space] <=> 2-Phosphoglycolate [cytosol] + H+ [cytosol]. 2 Phosphoglycolate transport inout via proton symport, no gene assigned.
- 5-Methylthio-D-ribose [extracellular space] + H+ [extracellular space] <=> 5-Methylthio-D-ribose [cytosol] + H+ [cytosol]. 5 Methylthio D ribose transport inout via proton symport, no gene assigned.
- Phosphoenolpyruvate [cytosol] + N-Acetyl-D-glucosamine [extracellular space] => N-Acetyl-D-glucosamine 6-phosphate [cytosol] + Pyruvate [cytosol]. N-Acetyl-D-glucosamine transport via PEP:Pyr PTS, encoded by WP_068749703.1 and WP_068749705.1 and WP_068751432.1.
- ATP [cytosol] + H2O [cytosol] + L-Arabinose [extracellular space] => ADP [cytosol] + L-Arabinose [cytosol] + H+ [cytosol] + Phosphate [cytosol]. L-arabinose transport via ABC system (EC 3.6.3.17), encoded by WP_068750416.1.
- L-Aspartate [extracellular space] + H+ [extracellular space] <=> L-Aspartate [cytosol] + H+ [cytosol]. L aspartate reversible transport via proton symport, encoded by WP_068749418.1.
- ATP [cytosol] + Calcium [cytosol] + H2O [cytosol] => ADP [cytosol] + H+ [cytosol] + Phosphate [cytosol] + Calcium [extracellular space]. Calcium efflux  via ABC system (EC 3.6.3, 3.6.3.8), encoded by WP_068751312.1.
- ATP [cytosol] + Cadmium [cytosol] + H2O [cytosol] => ADP [cytosol] + H+ [cytosol] + Phosphate [cytosol] + Cadmium [extracellular space]. Cadmium transport out via ABC system (EC 3.6.3.46), encoded by WP_068751859.1 or WP_068752807.1.
- Cadmium [cytosol] + H+ [extracellular space] + Potassium [extracellular space] => H+ [cytosol] + Potassium [cytosol] + Cadmium [extracellular space]. Cadminum transport out via antiport, encoded by WP_068752808.1.
- ATP [cytosol] + H2O [cytosol] + Choline [extracellular space] => ADP [cytosol] + Choline [cytosol] + H+ [cytosol] + Phosphate [cytosol]. Choline transport via ABC system, encoded by WP_068751405.1 and WP_068751406.1 and WP_068751407.1 and WP_068751494.1.
- ATP [cytosol] + H2O [cytosol] + Choline sulfate [extracellular space] => ADP [cytosol] + H+ [cytosol] + Phosphate [cytosol] + Choline sulfate [cytosol]. Choline sulfate transport in via ABC system, no gene assigned.
- H+ [cytosol] + 2 Chloride [extracellular space] <=> 2 Chloride [cytosol] + H+ [extracellular space]. Chloride transport via proton antiport (2:1) (periplasm), no gene assigned.
- Cytosine [extracellular space] + H+ [extracellular space] => Cytosine [cytosol] + H+ [cytosol]. Cytosine transport in via proton symport, no gene assigned.
- Cytidine [extracellular space] + H+ [extracellular space] => Cytidine [cytosol] + H+ [cytosol]. Cytidine transport in via proton symport, no gene assigned.
- D-Alanine [extracellular space] + H+ [extracellular space] <=> D-Alanine [cytosol] + H+ [cytosol]. D-alanine transport via proton symport, encoded by WP_068749742.1.
- H+ [extracellular space] + Dextrin [extracellular space] => H+ [cytosol] + Dextrin [cytosol]. Dextrin transport in via proton symport, no gene assigned.
- Ethanolamine [extracellular space] + H+ [extracellular space] => Ethanolamine [cytosol] + H+ [cytosol]. Ethanolamine transport inout via proton symport, encoded by WP_068752175.1.
- ATP [cytosol] + H2O [cytosol] + Fe2+ [extracellular space] => ADP [cytosol] + Fe2+ [cytosol] + H+ [cytosol] + Phosphate [cytosol]. Iron (II) transport via ABC system, encoded by WP_068751833.1.
- H+ [extracellular space] + D Gluconate [extracellular space] => H+ [cytosol] + D Gluconate [cytosol]. D gluconate transport via proton symport, encoded by WP_068751817.1.
- D-Gluconate [extracellular space] + H+ [extracellular space] <=> D-Gluconate [cytosol] + H+ [cytosol]. D-gluconate transport via proton symport, reversible, encoded by WP_068751817.1.
- D-Glucuronate [extracellular space] + H+ [extracellular space] <=> D-Glucuronate [cytosol] + H+ [cytosol]. D-glucuronate transport via proton symport, reversible, no gene assigned.
- ATP [cytosol] + H2O [cytosol] + L-Glutamine [extracellular space] => ADP [cytosol] + L-Glutamine [cytosol] + H+ [cytosol] + Phosphate [cytosol]. L-glutamine transport via ABC system (EC 3.6.3.21), encoded by WP_068751395.1 and WP_068751396.1 and WP_068751397.1.
- ATP [cytosol] + H2O [cytosol] + Beta-1,3/1,4-glucan (Barley, n=6, Glc beta1->3,4 Glc) [extracellular space] => ADP [cytosol] + H+ [cytosol] + Phosphate [cytosol] + Beta-1,3/1,4-glucan (Barley, n=6, Glc beta1->3,4 Glc) [cytosol]. Glucan transport via ATP transporter, no gene assigned.
- ATP [cytosol] + H2O [cytosol] + Beta-1,3/1,4-glucan (Barley, n=4, Glc beta1->3,4 Glc) [extracellular space] => ADP [cytosol] + H+ [cytosol] + Phosphate [cytosol] + Beta-1,3/1,4-glucan (Barley, n=4, Glc beta1->3,4 Glc) [cytosol]. Glucan transport via ATP transporter, no gene assigned.
- L-Glutamate [extracellular space] + H+ [extracellular space] <=> L-Glutamate [cytosol] + H+ [cytosol]. L glutamate transport via proton symport  reversible, encoded by WP_068749418.1.
- ATP [cytosol] + H2O [cytosol] + Glycine betaine [extracellular space] => ADP [cytosol] + Glycine betaine [cytosol] + H+ [cytosol] + Phosphate [cytosol]. Glycine betaine transport via ABC system, encoded by WP_068751405.1 and WP_068751406.1 and WP_068751407.1 and WP_068751494.1.
- Glycine betaine [extracellular space] + H+ [extracellular space] <=> Glycine betaine [cytosol] + H+ [cytosol]. Glycine betaine transport via proton symport, reversible, encoded by WP_068752248.1.
- ATP [cytosol] + H2O [cytosol] + Glycerol 3-phosphate [extracellular space] => ADP [cytosol] + Glycerol 3-phosphate [cytosol] + H+ [cytosol] + Phosphate [cytosol]. Sn-Glycerol 3-phosphate transport via ABC system (EC 3.6.3.20), encoded by WP_068749461.1 and WP_068750664.1 and WP_068751992.1.
- Glycerol [extracellular space] => Glycerol [cytosol]. Glycerol transport via uniport (facilitated diffusion), encoded by WP_078919828.1.
- H+ [periplasm] + Hexadecanoate (n-C16:0) [periplasm] => H+ [cytosol] + Hexadecanoate (n-C16:0) [cytosol]. Hexadecanoate transport via proton symport, encoded by WP_078920430.1.
- Hg2+ [extracellular space] <=> Hg2+ [cytosol]. Mercury transport, encoded by WP_068752014.1.
- Potassium [extracellular space] => Potassium [cytosol]. Potassium transport via uniport (facilitated diffusion), encoded by WP_083196548.1.
- Phosphoenolpyruvate [cytosol] + Lactose [extracellular space] => Pyruvate [cytosol] + Lactose-6-phosphate [cytosol]. Lactose transport via PEP:Pyr PTS, no gene assigned.
- ATP [cytosol] + H2O [cytosol] + Lactose [extracellular space] => ADP [cytosol] + H+ [cytosol] + Lactose [cytosol] + Phosphate [cytosol]. Lactose transport via ABC system (import), encoded by WP_068749904.1 and WP_068749908.1 and WP_068751935.1.
- ATP [cytosol] + H2O [cytosol] + Laminaribiose [extracellular space] => ADP [cytosol] + H+ [cytosol] + Phosphate [cytosol] + Laminaribiose [cytosol]. Laminoribiose transport via ABC-transporter, no gene assigned.
- L-Lactate [cytosol] + Sodium [cytosol] + 2 H+ [extracellular space] + L-Malate [extracellular space] => 2 H+ [cytosol] + L-Malate [cytosol] + L-Lactate [extracellular space] + Sodium [extracellular space]. Malate HNa lactate antiporter, encoded by WP_083196640.1.
- ATP [cytosol] + H2O [cytosol] + Maltose [extracellular space] => ADP [cytosol] + H+ [cytosol] + Maltose [cytosol] + Phosphate [cytosol]. Maltose transport via ABC system (EC 3.6.3.19), encoded by WP_068750527.1 and WP_068751630.1 and WP_078919782.1.
- ATP [cytosol] + H2O [cytosol] + Maltoheptaose [extracellular space] => ADP [cytosol] + H+ [cytosol] + Maltoheptaose [cytosol] + Phosphate [cytosol]. MALTHPabc, no gene assigned.
- ATP [cytosol] + H2O [cytosol] + Maltotriose [extracellular space] => ADP [cytosol] + H+ [cytosol] + Maltotriose [cytosol] + Phosphate [cytosol]. Maltotriose transport via ABC system (EC 3.6.3), no gene assigned.
- ATP [cytosol] + H2O [cytosol] + Mannotetraose [extracellular space] => ADP [cytosol] + H+ [cytosol] + Phosphate [cytosol] + Mannotetraose [cytosol]. Mannotetraose transport via ABC transporter, no gene assigned.
- ATP [cytosol] + H2O [cytosol] + L-Methionine [extracellular space] => ADP [cytosol] + H+ [cytosol] + L-Methionine [cytosol] + Phosphate [cytosol]. L-methionine transport via ABC system, encoded by WP_068749767.1 and WP_068749769.1 and WP_078920471.1.
- Magnesium [extracellular space] => Magnesium [cytosol]. Magnesium transport in/out via permease (no H+), encoded by WP_068750702.1 or WP_068751215.1.
- ATP [cytosol] + H2O [cytosol] + Mn2+ [extracellular space] => ADP [cytosol] + H+ [cytosol] + Mn2+ [cytosol] + Phosphate [cytosol]. Manganese transport via ABC system (EC 3.6.3.35), encoded by WP_068752120.1 and WP_068752238.1.
- H+ [extracellular space] + Mn2+ [extracellular space] => H+ [cytosol] + Mn2+ [cytosol]. Manganese transport in via proton symport, encoded by WP_068750520.1.
- Sodium [cytosol] + 2 H+ [extracellular space] => 2 H+ [cytosol] + Sodium [extracellular space]. Sodium proton antiporter (H:NA is 2), encoded by WP_068749740.1 or WP_078919739.1.
- H+ [extracellular space] + Nitrite [extracellular space] <=> H+ [cytosol] + Nitrite [cytosol]. Nitrite transport in via proton symport, reversible, encoded by WP_068752453.1.
- H+ [periplasm] + Undecaprenyl diphosphate galactose-rhamnose-mannose-abequose-acetyl [cytosol] => H+ [cytosol] + Undecaprenyl diphosphate galactose-rhamnose-mannose-abequose-acetyl [periplasm]. O-antigen unit (O5) translocase, no gene assigned.
- Undecaprenyl diphosphate galactose-rhamnose-mannose-abequose-acetyl [periplasm] => Undecaprenyl diphosphate galactose-rhamnose-mannose-abequose-acetyl [extracellular space]. O-antigen unit (O5) translocase, no gene assigned.
- H+ [periplasm] + Octadecenoate (n-C18:1) [periplasm] => H+ [cytosol] + Octadecenoate (n-C18:1) [cytosol]. Octadecenoate transport via proton symport, no gene assigned.
- Phthiocerol dimycocerosate A (Mtb) [cytosol] => Phthiocerol dimycocerosate A (Mtb) [extracellular space]. Pdima translocase, no gene assigned.
- ATP [cytosol] + H2O [cytosol] + Phosphate [extracellular space] => ADP [cytosol] + H+ [cytosol] + 2 Phosphate [cytosol]. Phosphate transport via ABC system (EC 3.6.3.27), encoded by WP_068750198.1.
- ATP [cytosol] + H2O [cytosol] + L-Proline [extracellular space] => ADP [cytosol] + H+ [cytosol] + Phosphate [cytosol] + L-Proline [cytosol]. L-proline transport via ABC system, encoded by WP_068751405.1 and WP_068751406.1 and WP_068751407.1 and WP_068751494.1.
- H+ [extracellular space] + Raffinose [extracellular space] => H+ [cytosol] + Raffinose [cytosol]. Raffinose transport in via proton symport, no gene assigned.
- ATP [cytosol] + H2O [cytosol] + Spermidine [extracellular space] => ADP [cytosol] + H+ [cytosol] + Phosphate [cytosol] + Spermidine [cytosol]. Spermidine transport via ABC system (EC 3.6.3.31), no gene assigned.
- ATP [cytosol] + H2O [cytosol] + Sulfate [extracellular space] => ADP [cytosol] + H+ [cytosol] + Phosphate [cytosol] + Sulfate [cytosol]. Sulfate transport via ABC system (EC 3.6.3.25), encoded by WP_068752304.1.
- H+ [extracellular space] + L-Threonine [extracellular space] <=> H+ [cytosol] + L-Threonine [cytosol]. L threonine reversible transport via proton symport, encoded by WP_078919562.1.
- ATP [cytosol] + H2O [cytosol] + Thiosulfate [extracellular space] => ADP [cytosol] + H+ [cytosol] + Phosphate [cytosol] + Thiosulfate [cytosol]. Thiosulfate transport via ABC system (EC 3.6.3.25), encoded by WP_068752304.1.
- H+ [extracellular space] + Uracil [extracellular space] => H+ [cytosol] + Uracil [cytosol]. Uracil transport in via proton symport, encoded by WP_068750478.1.
- H+ [extracellular space] + Urate [extracellular space] <=> H+ [cytosol] + Urate [cytosol]. Urate permease, no gene assigned.
- ATP [cytosol] + H2O [cytosol] + Xylotriose [extracellular space] => ADP [cytosol] + H+ [cytosol] + Phosphate [cytosol] + Xylotriose [cytosol]. Xylotriose ABC transport, no gene assigned.
- ATP [cytosol] + H2O [cytosol] + D-Xylose [extracellular space] => ADP [cytosol] + H+ [cytosol] + Phosphate [cytosol] + D-Xylose [cytosol]. D-xylose transport via ABC system, encoded by (WP_068751562.1 and WP_068751581.1 and WP_083196642.1) or (WP_068751850.1 and WP_068751851.1 and WP_068752012.1).
- ATP [cytosol] + H2O [cytosol] + Xylan (4 backbone units, 1 glcur side chain) [extracellular space] => ADP [cytosol] + H+ [cytosol] + Phosphate [cytosol] + Xylan (4 backbone units, 1 glcur side chain) [cytosol]. Oligo-xylan ABC transport, no gene assigned.
- ATP [cytosol] + H2O [cytosol] + Xylobiose [extracellular space] => ADP [cytosol] + H+ [cytosol] + Phosphate [cytosol] + Xylobiose [cytosol]. Xylobiose ABC transport, no gene assigned.
- ATP [cytosol] + H2O [cytosol] + Co2+ [extracellular space] => ADP [cytosol] + Co2+ [cytosol] + H+ [cytosol] + Phosphate [cytosol]. Cobalt transport via ABC system, encoded by WP_068751597.1 and WP_068751598.1 and WP_068751599.1.
- Co2+ [cytosol] <=> Co2+ [extracellular space]. Cobalt (Co+2) transport via diffusion (extracellular to cytoplasm), encoded by WP_068751215.1.
- ATP [cytosol] + H2O [cytosol] + Cu2+ [extracellular space] => ADP [cytosol] + Cu2+ [cytosol] + H+ [cytosol] + Phosphate [cytosol]. Copper transport via ABC system (EC 3.6.3.4), encoded by WP_068752022.1.
- ATP [cytosol] + Cu2+ [cytosol] + H2O [cytosol] => ADP [cytosol] + H+ [cytosol] + Phosphate [cytosol] + Cu2+ [extracellular space]. Copper export via ATPase (EC 3.6.3.4), encoded by WP_068752022.1 or WP_068752818.1 or WP_083196584.1.
- Formate [extracellular space] + H+ [extracellular space] => Formate [cytosol] + H+ [cytosol]. Formate transport in via proton symport, encoded by WP_068752453.1 or WP_068752647.1.
- Formate [cytosol] + H+ [extracellular space] => H+ [cytosol] + Formate [extracellular space]. Formate transport out via proton antiport, encoded by WP_068752453.1.
- Formate [cytosol] => Formate [extracellular space]. Formate transport via diffusion, encoded by WP_068752647.1.
- ATP [cytosol] + H2O [cytosol] + D-Ribose [extracellular space] => ADP [cytosol] + H+ [cytosol] + Phosphate [cytosol] + D-Ribose [cytosol]. D-ribose transport via ABC system (EC 3.6.3.17), encoded by (WP_068751562.1 and WP_068751980.1 and WP_068752291.1 and WP_068752296.1) or (WP_068751979.1 and WP_068751980.1 and WP_068752296.1 and WP_078919972.1).
- ATP [cytosol] + H2O [cytosol] + D-Ribose [cytosol] => ADP [cytosol] + H+ [cytosol] + Phosphate [cytosol] + D-Ribose [extracellular space]. D ribose transport out via ABC system, encoded by WP_068751979.1 and WP_068751980.1 and WP_068752296.1 and WP_078919972.1.
- Zinc [cytosol] + H+ [extracellular space] + Potassium [extracellular space] => H+ [cytosol] + Potassium [cytosol] + Zinc [extracellular space]. Zinc transport out via antiport, encoded by WP_068752808.1.
- ATP [cytosol] + H2O [cytosol] + Zinc [extracellular space] => ADP [cytosol] + H+ [cytosol] + Phosphate [cytosol] + Zinc [cytosol]. Zinc transport via ABC system (EC 3.6.3.5), encoded by WP_068752120.1 and WP_068752238.1.